Organism: Rickettsia africae ESF-5. Proteins placed by automatic annotation (unreviewed entries).

Member: cytochrome-c oxidase (EC 7.1.1.9). Genes: coxA (RAF_ORF0515, C3PNC6)
  4 Fe(II)-[cytochrome c] + O2 + 8 H(+)(in) = 4 Fe(III)-[cytochrome c] + 2 H2O + 4 H(+)(out) [RHEA:11436]

Pathway: oxidative phosphorylation (energy metabolism) in Rickettsia africae ESF-5.
